Degradation of flavonoids - Roseburia faecis
KEGG pathway rfc00946
Organism: Roseburia faecis (Prokaryotes > Bacteria > Clostridia > Roseburia)
Derived from the reference map by orthology, which does not show that the pathway is active here.
Class: Metabolism > Biosynthesis of other secondary metabolites

Flavonoids are polyphenolic compounds with the C6-C3-C6 skeleton structure. Natural flavonoids, including their O-glycoside and C-glycoside forms, are synthesized as plant secondary metabolites and thus ubiquitously found in foods of plant origin. Because of the potential health benefits of dietary flavonoids, there has been much interest in characterizing the involvement of gut microbiome and identifying key metabolites and their interactions. For example, equol metabolized from soy products is known to have estrogenic activity.

Reactions:
* Daidzin => Daidzein. Daidzin + H2O <=> Daidzein + beta-D-Glucose (R13051, EC 3.2.1.21). Catalysed by beta-glucosidase: ACIRUI_06365, ACIRUI_12635, ACIRUI_16250.
* Genistin => Genistein. Genistin + H2O <=> Genistein + beta-D-Glucose (R13052, EC 3.2.1.21). Catalysed by beta-glucosidase: ACIRUI_06365, ACIRUI_12635, ACIRUI_16250.
* Isoquercitrin => Quercetin. Isoquercitrin + H2O <=> Quercetin + beta-D-Glucose (R13065, EC 3.2.1.21). Catalysed by beta-glucosidase: ACIRUI_06365, ACIRUI_12635, ACIRUI_16250.
* Naringenin 7-O-beta-D-glucoside => Naringenin. Naringenin 7-O-beta-D-glucoside + H2O <=> Naringenin + beta-D-Glucose (R13081, EC 3.2.1.21). Catalysed by beta-glucosidase: ACIRUI_06365, ACIRUI_12635, ACIRUI_16250.
